Organism: Sphingomonas mucosissima. Proteins placed by automatic annotation (unreviewed entries).

Sub-pathway: 5-phospho-alpha-D-ribose 1-diphosphate from D-ribose 5-phosphate (route I)
Step 1 of 1: ribose-phosphate diphosphokinase (EC 2.7.6.1). Genes: prs_1 (SPMU_01990, A0A245ZQ71)
  D-ribose 5-phosphate + ATP = 5-phospho-alpha-D-ribose 1-diphosphate + AMP + H(+) [RHEA:15609]

Pathway: 5-phospho-alpha-D-ribose 1-diphosphate biosynthesis (metabolic intermediate biosynthesis) in Sphingomonas mucosissima.
